Organism: Pisum sativum
Source: MapMan bin assignment (PLAZA 5.0)

Genes assigned to this bin (4):
Psat0s1185g0040 Psat0s2399g0120 Psat6g187920 Psat6g240200

MapMan bin: Lipid metabolism > glycerolipid biosynthesis > phosphatidylglycerol > phosphatidylglycerophosphate synthase (PGPS)
Identifier: 5.2.7.2
Parent bin: Lipid metabolism > glycerolipid biosynthesis > phosphatidylglycerol
